A pathway in Mus musculus.

Steps of the pathway:
- (Chylomicron, VLDL) leads to Cd36 (dashed line)
- (Chylomicron, VLDL) leads to Slc27a5 (dashed line)
- Cd36 leads to (Unsaturated fatty acids, Saturated fatty acids, Eicosanoid, Ciprofibrate, NSAIDs) (catalysed by Fabp4; dashed line)
- Cd36 leads to Unsaturated fatty acids (catalysed by Fabp4; dashed line)
- Cd36 leads to (Unsaturated fatty acids, Eicosanoid, NSAIDs, Thiazolidine derivative) (catalysed by Fabp4; dashed line)
- (Unsaturated fatty acids, Saturated fatty acids, Eicosanoid, Ciprofibrate, NSAIDs) leads to Ppara [nucleus] (PCrel;1;14; activation; -->)
- Unsaturated fatty acids leads to Ppard (1810013A23Rik) [nucleus] (PCrel;4;15; activation; -->)
- (Unsaturated fatty acids, Eicosanoid, NSAIDs, Thiazolidine derivative) leads to Pparg [nucleus] (PCrel;4;15; activation; -->)
- Slc27a5 leads to (Unsaturated fatty acids, Saturated fatty acids, Eicosanoid, Ciprofibrate, NSAIDs) (dashed line)
- Slc27a5 leads to Unsaturated fatty acids (dashed line)
- Slc27a5 leads to (Unsaturated fatty acids, Eicosanoid, NSAIDs, Thiazolidine derivative) (dashed line)
- 9-cis-Retinoic acid leads to Rxra:Ppara:Rxrg:Rxrb complex (PCrel;4;15; activation; -->)
- Rxra:Ppara:Rxrg:Rxrb complex -> Ketogenesis (Hmgcs2) (transcription/translation)
- Rxra:Ppara:Rxrg:Rxrb complex -> Lipid transport (Apoa2, Apoc3, Pltp, Apoa5, Apoa1) (transcription/translation)
- Rxra:Ppara:Rxrg:Rxrb complex -> Lipogenesis (Scd4, Me1, Fads2) (transcription/translation)
- Rxra:Ppara:Rxrg:Rxrb complex -> Cholesterol metabolism (Cyp8b1, Nr1h3, Cyp27a1, Cyp7a1) (transcription/translation)
- Rxra:Ppara:Rxrg:Rxrb complex -> Fatty acid transport (Slc27a1, Fabp3, Dbi, Slc27a4, Cd36, Fabp1, Acsl1, Olr1, Lpl) (transcription/translation)
- Rxra:Ppara:Rxrg:Rxrb complex -> Fatty acid oxidation (Acaa1b, Cyp4a32, Acox1, Cpt1c, Cpt2, Scp2, Ehhadh) (transcription/translation)
- Rxra:Ppara:Rxrg:Rxrb complex -> (Angptl4, Adipoq, Plin1, Mmp1b, Sorbs1, Fabp4) (transcription/translation)
- Rxra:Ppara:Rxrg:Rxrb complex -> Ucp1 [nucleus] (transcription/translation)
- Ketogenesis (Hmgcs2) leads to [Lipid metabolism]
- Lipid transport (Apoa2, Apoc3, Pltp, Apoa5, Apoa1) leads to [Lipid metabolism]
- Lipogenesis (Scd4, Me1, Fads2) leads to [Lipid metabolism]
- Cholesterol metabolism (Cyp8b1, Nr1h3, Cyp27a1, Cyp7a1) leads to [Lipid metabolism]
- Fatty acid transport (Slc27a1, Fabp3, Dbi, Slc27a4, Cd36, Fabp1, Acsl1, Olr1, Lpl) leads to [Lipid metabolism]
- Fatty acid oxidation (Acaa1b, Cyp4a32, Acox1, Cpt1c, Cpt2, Scp2, Ehhadh) leads to [Lipid metabolism]
- (Angptl4, Adipoq, Plin1, Mmp1b, Sorbs1, Fabp4) leads to [Adipocyte differentiation]
- Ucp1 [nucleus] leads to [Adaptive thermogenesis]
- 9-cis-Retinoic acid leads to Ppard (1810013A23Rik):Rxrb:Rxrg:Rxra complex (PCrel;49;17; activation; -->)
- Ppard (1810013A23Rik):Rxrb:Rxrg:Rxra complex -> Fatty acid transport (Slc27a1, Fabp3, Dbi, Slc27a4, Cd36, Fabp1, Acsl1, Olr1, Lpl) (transcription/translation)
- Ppard (1810013A23Rik):Rxrb:Rxrg:Rxra complex -> Fatty acid oxidation (Acaa1b, Cyp4a32, Acox1, Cpt1c, Cpt2, Scp2, Ehhadh) (transcription/translation)
- Ppard (1810013A23Rik):Rxrb:Rxrg:Rxra complex -> (Angptl4, Adipoq, Plin1, Mmp1b, Sorbs1, Fabp4) (transcription/translation)
- Ppard (1810013A23Rik):Rxrb:Rxrg:Rxra complex -> Ucp1 [nucleus] (transcription/translation)
- Ppard (1810013A23Rik):Rxrb:Rxrg:Rxra complex -> (Ilk, Pdpk1) (transcription/translation)
- Ppard (1810013A23Rik):Rxrb:Rxrg:Rxra complex -> Ubc [nucleus] (transcription/translation)
- (Ilk, Pdpk1) leads to [Cell survival]
- Ubc [nucleus] leads to [Ubiquitination]
- 9-cis-Retinoic acid leads to Pparg:Rxra:Rxrg:Rxrb complex (PCrel;49;17; activation; -->)
- Pparg:Rxra:Rxrg:Rxrb complex -> Lipogenesis (Scd4, Me1, Fads2) (transcription/translation)
- Pparg:Rxra:Rxrg:Rxrb complex -> Cholesterol metabolism (Cyp8b1, Nr1h3, Cyp27a1, Cyp7a1) (transcription/translation)
- Pparg:Rxra:Rxrg:Rxrb complex -> Fatty acid transport (Slc27a1, Fabp3, Dbi, Slc27a4, Cd36, Fabp1, Acsl1, Olr1, Lpl) (transcription/translation)
- Pparg:Rxra:Rxrg:Rxrb complex -> Fatty acid oxidation (Acaa1b, Cyp4a32, Acox1, Cpt1c, Cpt2, Scp2, Ehhadh) (transcription/translation)
- Pparg:Rxra:Rxrg:Rxrb complex -> (Angptl4, Adipoq, Plin1, Mmp1b, Sorbs1, Fabp4) (transcription/translation)
- Pparg:Rxra:Rxrg:Rxrb complex -> Ucp1 [nucleus] (transcription/translation)
- Pparg:Rxra:Rxrg:Rxrb complex -> (Pck2, Aqp7, Pck1, Gk) (transcription/translation)
- (Pck2, Aqp7, Pck1, Gk) leads to [Gluconeogenesis]

Gene products (50): Acaa1b, 1810013A23Rik, Pparg, Ubc, Pck2, Cyp4a32, Cyp8b1, Ucp1, Slc27a1, Hmgcs2, Rxrb, Aqp7, Acox1, Scd4, Nr1h3, Rxra, Rxrg, Angptl4, Cyp27a1, Cpt1c, Fabp3, Dbi, Slc27a4, Apoa2, Cd36, Fabp1, Me1, Adipoq, Apoc3, Fabp4, Ppara, Fads2, Cyp7a1, Pltp, Plin1, Slc27a5, Apoa5, Pck1, Cpt2, Acsl1, Mmp1b, Olr1, Scp2, Lpl, Ilk, Apoa1, Gk, Sorbs1, Ehhadh, Pdpk1

Small molecules: Unsaturated fatty acids (CHEBI:27208), Saturated fatty acids (CHEBI:26607), Eicosanoid (CHEBI:23899), Ciprofibrate (CHEBI:50867), NSAIDs (CHEBI:35475), 9-cis-Retinoic acid (HMDB0002369), Thiazolidine derivative (CHEBI:35622), Chylomicron (Wikidata Q423126), VLDL (Wikidata Q419074)

This is the pathway: PPAR signaling
Mus musculus pathway, WikiPathways WP3942
This pathway was inferred from Homo sapiens pathway WP3942.gpml (WP3942_r137952) with a 100.0% conversion rate.
Classified as: signaling pathway; fat cell; hepatocyte; peroxisome proliferator-activated receptor signaling pathway; white fat cell; cell of skeletal muscle

Peroxisome proliferator-activated receptors (PPARs) are nuclear hormone receptors that are activated by fatty acids and their derivatives. PPAR has three subtypes (PPARalpha, beta/delta, and gamma) showing different expression patterns in vertebrates. Each of them is encoded in a separate gene and binds fatty acids and eicosanoids. PPARalpha plays a role in the clearance of circulating or cellular lipids via the regulation of gene expression involved in lipid metabolism in liver and skeletal muscle. PPARbeta/delta is involved in lipid oxidation and cell proliferation. PPARgamma promotes adipocyte differentiation to enhance blood glucose uptake.

Proteins on this pathway have targeted assays available via the CPTAC Assay Portal.

Linked pathways: Adipocytokine signaling; Lipid metabolism; Adipocyte differentiation; Adaptive thermogenesis; Cell survival; Ubiquitination; Gluconeogenesis
Diagram labels: Nucleus; Liver Skeletal muscle; Skeletal muscle Adipocyte; Adipocyte
Notes on components:
- Acaa1b: Original kegg element: gene;21;mmu:113868 mmu:235674
- Ppard (1810013A23Rik): Original kegg element: gene;16;mmu:19015
- Pparg: Original kegg element: gene;18;mmu:19016
- Ubc: Original kegg element: gene;62;mmu:22190
- Pck2: Original kegg element: gene;9;mmu:18534 mmu:74551
- Cyp4a32: Original kegg element: gene;24;mmu:100040843 mmu:13117 mmu:13118 mmu:13119 mmu:230639 mmu:277753 mmu:435802 mmu:640109 mmu:666168
- Cyp8b1: Original kegg element: gene;58;mmu:13124
- Ucp1: Original kegg element: gene;66;mmu:22227
- Slc27a1: Original kegg element: gene;36;mmu:26457 mmu:26569
- Hmgcs2: Original kegg element: gene;37;mmu:15360
- Rxrb: Original kegg element: gene;17;mmu:20181 mmu:20182 mmu:20183
- Aqp7: Original kegg element: gene;7;mmu:11832
- Acox1: Original kegg element: gene;42;mmu:11430 mmu:80911 mmu:93732
- [Adipocytokine signaling]: Original kegg element: map;34;path:mmu04920
- Scd4: Original kegg element: gene;55;mmu:20249 mmu:20250 mmu:30049 mmu:329065
- Nr1h3: Original kegg element: gene;59;mmu:22259
- Rxra: Original kegg element: gene;19;mmu:20181 mmu:20182 mmu:20183
- Rxrg: Original kegg element: gene;19;mmu:20181 mmu:20182 mmu:20183
- Rxrb: Original kegg element: gene;19;mmu:20181 mmu:20182 mmu:20183
- Angptl4: Original kegg element: gene;41;mmu:57875
- Cyp27a1: Original kegg element: gene;60;mmu:104086
- Cpt1c: Original kegg element: gene;27;mmu:12894 mmu:12895 mmu:78070
- Rxra: Original kegg element: gene;15;mmu:20181 mmu:20182 mmu:20183
- Fabp3: Original kegg element: gene;32;mmu:14077
- Dbi: Original kegg element: gene;63;mmu:13167
- Slc27a4: Original kegg element: gene;36;mmu:26457 mmu:26569
- Apoa2: Original kegg element: gene;46;mmu:11807
- Cd36: Original kegg element: gene;31;mmu:12491
- Fabp1: Original kegg element: gene;44;mmu:14080
- Me1: Original kegg element: gene;65;mmu:17436
- Adipoq: Original kegg element: gene;53;mmu:11450
- Apoc3: Original kegg element: gene;57;mmu:11814
- Fabp4: Original kegg element: gene;13;mmu:11770 mmu:12140 mmu:14077 mmu:14079 mmu:14080 mmu:16204 mmu:16592
- Ppara: Original kegg element: gene;14;mmu:19013
- Fads2: Original kegg element: gene;56;mmu:56473
- Rxrg: Original kegg element: gene;15;mmu:20181 mmu:20182 mmu:20183
- Cyp7a1: Original kegg element: gene;33;mmu:13122
- Pltp: Original kegg element: gene;47;mmu:18830
- Plin1: Original kegg element: gene;10;mmu:103968
- Slc27a5: Original kegg element: gene;12;mmu:225579 mmu:26457 mmu:26458 mmu:26459 mmu:26569
- Apoa5: Original kegg element: gene;64;mmu:66113
- Pck1: Original kegg element: gene;9;mmu:18534 mmu:74551
- Cpt2: Original kegg element: gene;26;mmu:12896
- Acsl1: Original kegg element: gene;28;mmu:14081 mmu:216739 mmu:328845 mmu:433256 mmu:50790 mmu:74205 mmu:94180
- Rxrb: Original kegg element: gene;15;mmu:20181 mmu:20182 mmu:20183
- Mmp1b: Original kegg element: gene;39;mmu:83995 mmu:83996
- Olr1: Original kegg element: gene;29;mmu:108078
- Cd36: Original kegg element: gene;11;mmu:12491
- Scp2: Original kegg element: gene;20;mmu:20280
- Lpl: Original kegg element: gene;30;mmu:16956
- Ilk: Original kegg element: gene;43;mmu:16202
- Apoa1: Original kegg element: gene;61;mmu:11806
- Gk: Original kegg element: gene;8;mmu:14626 mmu:14933
- Rxrg: Original kegg element: gene;17;mmu:20181 mmu:20182 mmu:20183
- Rxra: Original kegg element: gene;17;mmu:20181 mmu:20182 mmu:20183
- Sorbs1: Original kegg element: gene;38;mmu:20411
- Fabp4: Original kegg element: gene;40;mmu:11770
- Ehhadh: Original kegg element: gene;25;mmu:74147
- Pdpk1: Original kegg element: gene;45;mmu:18607
- [Lipid metabolism]: Original kegg element: map;52;path:mmu00564
- [Adipocyte differentiation]: Original kegg element: map;52;path:mmu00564
- [Adaptive thermogenesis]: Original kegg element: map;52;path:mmu00564
- [Cell survival]: Original kegg element: map;52;path:mmu00564
- [Ubiquitination]: Original kegg element: map;52;path:mmu00564
- [Gluconeogenesis]: Original kegg element: map;52;path:mmu00564
References:
- Savage DB (2005) PPAR gamma as a metabolic regulator: insights from genomics and pharmacology. Expert Rev Mol Med. PMID 15673477
- Takahashi N et al. (2005) [PPARs-mediated intracellular signal transduction]. Nihon Rinsho. PMID 15828221
- Hauner H (2002) The mode of action of thiazolidinediones. Diabetes Metab Res Rev. PMID 11921433
- Lehrke M et al. (2005) The many faces of PPARgamma. Cell. PMID 16360030
- Fujii H (2005) [PPARs-mediated intracellular signal transduction]. Nihon Rinsho. PMID 15828221
- Semple RK et al. (2006) PPAR gamma and human metabolic disease. J Clin Invest. PMID 16511590
- Takada I et al. (2005) [PPARs target genes]. Nihon Rinsho. PMID 15828222
- Desvergne B et al. (2006) Transcriptional regulation of metabolism. Physiol Rev. PMID 16601267
- Inoue H (2005) [Endogenous ligands for PPARs]. Nihon Rinsho. PMID 15828223
- Desvergne B et al. (1999) Peroxisome proliferator-activated receptors: nuclear control of metabolism. Endocr Rev. PMID 10529898
- Mandard S et al. (2004) Peroxisome proliferator-activated receptor alpha target genes. Cell Mol Life Sci. PMID 14999402
- Feige JN et al. (2006) From molecular action to physiological outputs: peroxisome proliferator-activated receptors are nuclear receptors at the crossroads of key cellular functions. Prog Lipid Res. PMID 16476485